L-cysteine biosynthesis in Caldimonas brevitalea

Class: Amino-acid biosynthesis. Proteins placed by automatic annotation (unreviewed entries).

Sub-pathway: L-cysteine from L-serine
Step 1 of 2: serine O-acetyltransferase (EC 2.3.1.30). Genes: AAW51_4226 (A0A0G3BNE0)
  L-serine + acetyl-CoA = O-acetyl-L-serine + CoA [RHEA:24560]
Step 2 of 2: cysteine synthase (EC 2.5.1.47). Genes: cysK (AAW51_2782, A0A0G3BNA4), cysM (AAW51_3874, A0A0G3BVK4)
  O-acetyl-L-serine + hydrogen sulfide = L-cysteine + acetate [RHEA:14829]
